One subsystem of Gut microbiome atlas model msp_0445, a genome-scale metabolic model of unclassified Ruminococcus (metagenomic species pangenome msp_0445): 11 reactions.
The model file names no subsystems; reactions are grouped by the subsystem or pathway that their identifiers have in BiGG, VMH, KEGG or MetaCyc, so a group may be only a fragment of its pathway.

1. 2-Acetolactate pyruvate-lyase (carboxylating), EC 2.2.1.6, 4.1.3.18
   2 Pyruvate + H+ -> CO2 + ALCTT  (cytosol)

2. 2,3-Dihydroxy-3-methylbutanoate:NADP+ oxidoreductase (isomerizing), EC 1.1.1.86
   NADPH + H+ + ALCTT -> NADP + 2,3-Dihydroxy-isovalerate  (cytosol)

3. 2,3-Dihydroxy-3-methylbutanoate hydro-lyase, EC 4.2.1.9
   2,3-Dihydroxy-isovalerate -> H2O + 3-Methyl-2-oxobutanoate  (cytosol)

4. (R)-Pantoate:NADP+ 2-oxidoreductase, EC 1.1.1.169
   NADPH + H+ + 2-Dehydropantoate -> NADP + Pantoate  (cytosol)

5. ATP:pantothenate 4'-phosphotransferase, EC 2.7.1.33, 2.7.1.34
   ATP + Pantetheine -> ADP + Phosphopantetheine  (cytosol)

6. ATP:pantetheine-4'-phosphate adenylyltransferase, EC 2.7.7.3
   ATP + Phosphopantetheine <-> PPi + Dephospho-CoA  (cytosol)

7. ATP:dephospho-CoA 3'-phosphotransferase, EC 2.7.1.24
   ATP + Dephospho-CoA -> ADP + CoA  (cytosol)

8. ATP:pantothenate 4'-phosphotransferase, EC 2.7.1.33
   ATP + N-Pantothenoylcysteine <-> ADP + (R)-4'-Phosphopantothenoyl-L-cysteine  (cytosol)

9. N-[(R)-4'-Phosphopantothenoyl]-L-cysteine carboxy-lyase, EC 4.1.1.36
   H+ + (R)-4'-Phosphopantothenoyl-L-cysteine -> CO2 + Phosphopantetheine  (cytosol)

10. CoA:apo-[acyl-carrier-protein] pantetheinephosphotransferase, EC 2.7.8.7
   CoA + apo-ACP -> Adenosine 3-5-bisphosphate + ACP  (cytosol)

11. ATP:pantothenate 4'-phosphotransferase, EC 2.7.1.33
   ATP + PAN -> ADP + 4-phosphopantothenate  (cytosol)

Subsystem: Pantothenate and CoA biosynthesis